Glutathione metabolism in Bacillus subtilis subsp spizizenii ATCC 6633
Subsystem of AGORA2 Bacillus subtilis subsp spizizenii ATCC 6633, a genome-scale metabolic model of Bacillus subtilis subsp spizizenii ATCC 6633, version 2.01. It holds 4 reactions and 6 genes.

1. (5-Glutamyl)-peptide:amino-acid 5-glutamyltransferase, EC 2.3.2.2
   L-3-Cyanoalanine + L-glutamate + H+ <-> gamma-Glutamyl-beta-cyanoalanine + H2O  (cytosol)
   Genes: BSU6633_RS11135 or BSU6633_RS14245

2. (5-Glutamyl)-peptide:amino-acid 5-glutamyltransferase, EC 2.3.2.2
   L-3-Cyanoalanine + L-glutamate + 2 H+ -> gamma-Glutamyl-3-aminopropiononitrile + CO2 + H2O  (cytosol)
   Genes: BSU6633_RS14245 or BSU6633_RS11135

3. Alanyl Aminopeptidase (Cys-Gly), EC 3.4.11.1, 3.4.11.2, 3.4.11.23, 3.4.13.-, 3.4.13.18
   L-cysteinylglycine + H2O -> L-cysteine + Glycine  (cytosol)
   Genes: (BSU6633_RS08130 or BSU6633_RS01835) or BSU6633_RS13560 or BSU6633_RS00585

4. Gamma-glutamyltransferase, EC 2.3.2.2
   L-cysteinylglycine + L-glutamate -> Reduced glutathione + H2O  (cytosol)
   Genes: BSU6633_RS11135 or BSU6633_RS14245

Genes: BSU6633_RS11135, BSU6633_RS14245, BSU6633_RS08130, BSU6633_RS01835, BSU6633_RS13560, BSU6633_RS00585